XMP biosynthesis via de novo pathway in Qipengyuania aquimaris

Class: Purine metabolism. Proteins placed by automatic annotation (unreviewed entries).

Sub-pathway: XMP from IMP
Step 1 of 1: IMP dehydrogenase (EC 1.1.1.205). Genes: guaB (GRI34_03875, A0A6I4TIG0)
  IMP + NAD(+) + H2O = XMP + NADH + H(+) [RHEA:11708]
